A KEGG organism pathway
Organism: Parvibaculum lavamentivorans (Prokaryotes > Bacteria > Alphaproteobacteria > Parvibaculum)
The steps and any description are KEGG's general ones. This genome's genes are matched to them by orthology.

Reaction sequence 1:
1) Acetyl-CoA <=> Acetyl phosphate. Acetyl-CoA + Orthophosphate <=> CoA + Acetyl phosphate (R00230, EC 2.3.1.8). Catalysed by phosphate acetyltransferase: Plav_3451.
2) Acetyl phosphate <=> Acetate. ATP + Acetate <=> ADP + Acetyl phosphate (R00315, EC 2.7.2.1). Catalysed by acetate kinase: Plav_3453.

Further reactions:
- Taurine => 5-L-Glutamyl-taurine. (5-L-Glutamyl)-peptide + Taurine <=> Peptide + 5-L-Glutamyl-taurine (R01687, EC 2.3.2.2). Catalysed by gamma-glutamyltranspeptidase / glutathione hydrolase: Plav_0310, Plav_1569, Plav_3279.
- L-Alanine <=> Pyruvate. L-Alanine + NAD+ + H2O <=> Pyruvate + Ammonia + NADH + H+ (R00396, EC 1.4.1.1). Catalysed by alanine dehydrogenase: Plav_1557.

This pathway is Taurine and hypotaurine metabolism - Parvibaculum lavamentivorans.
KEGG pathway pla00430
Class: Metabolism > Metabolism of other amino acids

Modules complete in this genome:
- Phosphate acetyltransferase-acetate kinase pathway, acetyl-CoA => acetate (M00579)
